L-methionine biosynthesis via de novo pathway in Mesorhizobium sangaii

Class: Amino-acid biosynthesis. Proteins placed by automatic annotation (unreviewed entries).

Sub-pathway: L-homocysteine from O-succinyl-L-homoserine
Step 1 of 1. Genes: metZ (HNQ71_006375, A0A841PI81)
  O-succinyl-L-homoserine + hydrogen sulfide = L-homocysteine + succinate [RHEA:27826]

Sub-pathway: L-homoserine from L-aspartate
Step 1 of 3: aspartate kinase (EC 2.7.2.4). Genes: HNQ71_005677 (A0A841PWR6)
  L-aspartate + ATP = 4-phospho-L-aspartate + ADP [RHEA:23776]
Step 2 of 3: aspartate-semialdehyde dehydrogenase (EC 1.2.1.11). Genes: asd (HNQ71_002297, A0A841PHF2)
  L-aspartate 4-semialdehyde + phosphate + NADP(+) = 4-phospho-L-aspartate + NADPH + H(+) [RHEA:24284]

Sub-pathway: L-methionine from L-homocysteine (MetH route)
Step 1 of 1: methionine synthase (EC 2.1.1.13). Genes: HNQ71_001746 (A0A841PFY1)
  (6S)-5-methyl-5,6,7,8-tetrahydrofolate + L-homocysteine = (6S)-5,6,7,8-tetrahydrofolate + L-methionine [RHEA:11172]

Sub-pathway: O-acetyl-L-homoserine from L-homoserine
Step 1 of 1: homoserine O-acetyltransferase (EC 2.3.1.31). Genes: metXA (HNQ71_005592, A0A841PQJ8)
  L-homoserine + acetyl-CoA = O-acetyl-L-homoserine + CoA [RHEA:13701]

Not placed at a step:
Other members. Genes: HNQ71_003586 (A0A841PL58)
